One subsystem of EMBL GEMs Sphingomonas jaspsi DSM 18422, a genome-scale metabolic model of Sphingomonas jaspsi DSM 18422: 4 reactions and 4 genes.
The model file names no subsystems; reactions are grouped by the subsystem or pathway that their identifiers have in BiGG, VMH, KEGG or MetaCyc, so a group may be only a fragment of its pathway.

1. 4 Hydroxyphenylpyruvateoxygen oxidoreductase, EC 1.13.11.27
   3-(4-Hydroxyphenyl)pyruvate + O2 → CO2 + Homogentisate  (cytosol)
   Genes: WP_037503340.1

2. Homogentisateoxygen 1 2 oxidoreductase  decyclizing, EC 1.13.11.5
   O2 + Homogentisate → H+ + 4 Maleylacetoacetate  (cytosol)
   Genes: WP_037499299.1

3. Maleylacetoacetate isomerase, EC 5.2.1.2
   4 Maleylacetoacetate → 4 Fumarylacetoacetate  (cytosol)
   Genes: WP_037499131.1

4. Fumarylacetoacetase, EC 3.7.1.2
   H2O + 4 Fumarylacetoacetate → Acetoacetate + Fumarate + H+  (cytosol)
   Genes: WP_037499296.1

Genes: WP_037503340.1, WP_037499296.1, WP_037499299.1, WP_037499131.1

Subsystem: Tyrosine metabolism